MapMan bin: Protein homeostasis > ubiquitin-proteasome system > ubiquitin-fold protein conjugation > Cullin-based ubiquitylation complexes > CUL4-DDB1 E3 ubiquitin ligase complexes > COP10-DET1 module > regulator component DET1
Species: Capsicum annuum
Database: MapMan bin assignment (PLAZA 5.0)
Identifier: 19.2.2.8.3.3.2
Parent bin: Protein homeostasis > ubiquitin-proteasome system > ubiquitin-fold protein conjugation > Cullin-based ubiquitylation complexes > CUL4-DDB1 E3 ubiquitin ligase complexes > COP10-DET1 module

Genes assigned to this bin (1):
- CAN.G40.1
